Carbohydrate-active enzymes of one genome, by CAZy family (locus or protein name [GenBank protein]).
Glycoside Hydrolases (GH) in 41 proteins; GlycosylTransferases (GT) in 60 proteins; Carbohydrate Esterases (CE) in 4 proteins; Carbohydrate-Binding Modules (CBM) in 10 proteins

GH3
  L0Y98_11480 (NagZ) [UQP18872.1]
  L0Y98_25860 [UQP22232.1]
GH8
  L0Y98_09440 (BcsZ) [UQP18502.1]
GH13
  L0Y98_17185 (TreY) [UQP21883.1]
  L0Y98_17210 (TreS) [UQP21888.1]
GH15
  L0Y98_17280 [UQP21902.1]
  L0Y98_04425 [UQP20615.1]
GH23
  L0Y98_00990 [UQP19960.1]
  L0Y98_06990 [UQP21083.1]
  L0Y98_12535 [UQP19068.1]
  L0Y98_21775 [UQP23474.1]
GH23+CBM50+CBM50
  L0Y98_10375 [UQP18668.1]
GH24
  L0Y98_10575 [UQP18708.1]
  L0Y98_27095 [UQP22466.1]
GH28
  L0Y98_20305 [UQP23209.1]
  L0Y98_19105 [UQP21560.1]
GH37
  L0Y98_22935 (TreA) [UQP23694.1]
GH42
  L0Y98_20180 [UQP23185.1]
GH73
  L0Y98_01075 (FlgJ) [UQP19977.1]
GH77
  L0Y98_17190 (MalQ) [UQP21884.1]
GH87
  L0Y98_22835 [UQP24124.1]
  L0Y98_25805 [UQP22223.1]
GH102
  L0Y98_14525 [UQP19443.1]
GH103
  L0Y98_11895 (MltB) [UQP18951.1]
GH176
  L0Y98_22680 [UQP23648.1]
GHnc
  L0Y98_24765 [UQP24039.1]
  L0Y98_23035 [UQP23713.1]
  L0Y98_00045 [UQP19784.1]
  L0Y98_13205 [UQP19195.1]
  L0Y98_17500 [UQP21942.1]
  L0Y98_17510 [UQP21944.1]
  L0Y98_09505 [UQP18514.1]
  L0Y98_15720 [UQP19657.1]
  L0Y98_06595 (MltG) [UQP21013.1]
GHnc+GH13
  L0Y98_17215 [UQP21889.1]
GT1
  L0Y98_28780 [UQP22787.1]
GT2
  L0Y98_04490 [UQP20628.1]
  L0Y98_26290 (PgaC) [UQP22314.1]
  L0Y98_00460 [UQP19858.1]
  L0Y98_06760 [UQP21046.1]
  L0Y98_12770 [UQP19114.1]
  L0Y98_16965 [UQP21839.1]
  L0Y98_04495 [UQP20629.1]
  L0Y98_16990 [UQP21844.1]
  L0Y98_20465 [UQP23241.1]
  L0Y98_28310 [UQP22696.1]
  L0Y98_09415 (BcsA) [UQP18497.1]
  L0Y98_25935 [UQP22246.1]
  L0Y98_12735 [UQP19107.1]
GT2+GH26
  L0Y98_23070 [UQP23720.1]
GT4
  L0Y98_17010 [UQP21848.1]
  L0Y98_25815 [UQP22225.1]
  L0Y98_12740 [UQP19108.1]
  L0Y98_28290 [UQP22692.1]
  L0Y98_25810 [UQP22224.1]
  L0Y98_25230 (fragment) [UQP22114.1]
  L0Y98_15895 [UQP19689.1]
  L0Y98_06635 [UQP21021.1]
  L0Y98_04680 [UQP20662.1]
  L0Y98_28295 [UQP22693.1]
  L0Y98_11305 [UQP18849.1]
  L0Y98_25825 [UQP22227.1]
  L0Y98_16975 [UQP21841.1]
GT4+GT4
  L0Y98_27190 [UQP22484.1]
GT9
  L0Y98_12365 (WaaC) [UQP19038.1]
  L0Y98_17415 [UQP21926.1]
  L0Y98_16955 [UQP21837.1]
  L0Y98_17425 [UQP21928.1]
  L0Y98_12720 (WaaC) [UQP19104.1]
  L0Y98_04480 [UQP20626.1]
  L0Y98_02950 (WaaF) [UQP20333.1]
  L0Y98_16970 [UQP21840.1]
GT19
  L0Y98_06040 (LpxB) [UQP20908.1]
GT20
  L0Y98_24750 (OtsA) [UQP24036.1]
  L0Y98_11315 (OtsA) [UQP18851.1]
  L0Y98_04120 (OtsA) [UQP20558.1]
GT21
  L0Y98_11250 (HpnI) [UQP18838.1]
GT28
  L0Y98_14385 (MurG) [UQP19422.1]
GT30
  L0Y98_12710 (WaaA) [UQP19102.1]
GT41
  L0Y98_15950 [UQP19700.1]
GT51
  L0Y98_24295 (PbpC) [UQP23954.1]
  L0Y98_25125 [UQP24101.1]
  L0Y98_15200 [UQP19565.1]
  L0Y98_21510 [UQP23427.1]
  L0Y98_06300 [UQP20959.1]
  L0Y98_20880 [UQP23314.1]
  L0Y98_14005 (MtgA) [UQP19351.1]
GT83
  L0Y98_06775 [UQP21049.1]
GT104
  L0Y98_11465 (EarP) [UQP18869.1]
GT119
  L0Y98_14390 (FtsW) [UQP19423.1]
  L0Y98_00585 (RodA) [UQP19881.1]
GT121
  L0Y98_00465 [UQP19859.1]
  L0Y98_04485 [UQP20627.1]
GTnc
  L0Y98_17420 [UQP21927.1]
  L0Y98_28305 [UQP22695.1]
CE4
  L0Y98_06225 (PuuE) [UQP20945.1]
CE4+GH153
  L0Y98_26285 (PgaB) [UQP22313.1]
CE9
  L0Y98_02065 (NagA) [UQP20165.1]
CE11
  L0Y98_14350 (LpxC) [UQP19415.1]
CBM32
  L0Y98_21960 [UQP23510.1]
CBM48+GH13
  L0Y98_17195 (TreZ) [UQP21885.1]
  L0Y98_17200 (GlgX) [UQP21886.1]
CBM50
  L0Y98_24085 [UQP23912.1]
  L0Y98_07240 [UQP21129.1]
  L0Y98_10175 [UQP18633.1]
  L0Y98_06660 (LysM) [UQP21026.1]
  L0Y98_27505 [UQP22544.1]
CBMnc+GH13
  L0Y98_17205 (GlgB) [UQP21887.1]

Name of this entry: Burkholderia multivorans 2017Y71079786.